One subsystem of EMBL GEMs Rhodovibrio salinarum DSM 9154, a genome-scale metabolic model of Rhodovibrio salinarum DSM 9154: 61 reactions and 81 genes.
The model file names no subsystems; reactions are grouped by the subsystem or pathway that their identifiers have in BiGG, VMH, KEGG or MetaCyc, so a group may be only a fragment of its pathway.

reaction | equation | compartment | EC | gene rule | PMID
4-hydroxy-L-threonine transport | 4-Hydroxy-L-threonine [extracellular space] <=> 4-Hydroxy-L-threonine [periplasm] | several | - | WP_027289210.1 | -
L-alanine transport via ABC system | ATP [cytosol] + H2O [cytosol] + L-Alanine [extracellular space] => ADP [cytosol] + L-Alanine [cytosol] + H+ [cytosol] + Phosphate [cytosol] | several | - | WP_027287968.1 and WP_027288659.1 and WP_027288662.1 and WP_027289255.1 and WP_051432071.1 | -
L-arabinose transport via proton symport | L-Arabinose [extracellular space] + H+ [extracellular space] <=> L-Arabinose [cytosol] + H+ [cytosol] | several | - | WP_081728343.1 | -
Cadminum transport out via antiport | Cadmium [cytosol] + H+ [extracellular space] + Potassium [extracellular space] => H+ [cytosol] + Potassium [cytosol] + Cadmium [extracellular space] | several | - | - | -
Choline sulfate transport in via ABC system | ATP [cytosol] + H2O [cytosol] + Choline sulfate [extracellular space] => ADP [cytosol] + H+ [cytosol] + Phosphate [cytosol] + Choline sulfate [cytosol] | several | - | - | -
Citrate transport in via Ni complex | Citrate [extracellular space] + H+ [extracellular space] + Nickel [extracellular space] => Citrate [cytosol] + H+ [cytosol] + Nickel [cytosol] | several | - | - | -
Cobalt (Co+2) transport via diffusion (extracellular to cytoplasm) | Co2+ [cytosol] <=> Co2+ [extracellular space] | several | - | WP_027287631.1 | -
Copper export via ATPase | ATP [cytosol] + Cu2+ [cytosol] + H2O [cytosol] => ADP [cytosol] + H+ [cytosol] + Phosphate [cytosol] + Cu2+ [extracellular space] | several | 3.6.3.4 | WP_081728706.1 | -
Diacetyl transport out via proton antiport | H+ [extracellular space] + Diacetyl [cytosol] => H+ [cytosol] + Diacetyl [extracellular space] | several | - | - | -
Dodecanoate transport via proton symport | Dodecanoate (n-C12:0) [periplasm] + H+ [periplasm] => Dodecanoate (n-C12:0) [cytosol] + H+ [cytosol] | several | - | WP_027287483.1 | -
1-deoxy-d-xyluose transport | 1-deoxy-D-xylulose [extracellular space] <=> 1-deoxy-D-xylulose [periplasm] | several | - | WP_027289210.1 | -
Iron (II) transport via ABC system | ATP [cytosol] + H2O [cytosol] + Fe2+ [extracellular space] => ADP [cytosol] + Fe2+ [cytosol] + H+ [cytosol] + Phosphate [cytosol] | several | - | WP_027287668.1 | -
Iron (III) transport via ABC system | ATP [cytosol] + H2O [cytosol] + Fe3+ [extracellular space] => ADP [cytosol] + Fe3+ [cytosol] + H+ [cytosol] + Phosphate [cytosol] | several | 3.6.3.30 | (WP_027288727.1 and WP_027288728.1 and WP_081728663.1) or (WP_027288727.1 and WP_027289785.1 and WP_081728663.1) or (WP_027288728.1 and WP_051432048.1 and WP_081728663.1) or (WP_027288728.1 and WP_081728663.1 and WP_081728828.1) or (WP_027289785.1 and WP_051432048.1 and WP_081728663.1) or (WP_027289785.1 and WP_081728663.1 and WP_081728828.1) | -
D-fructose transport via PEP:Pyr PTS | Phosphoenolpyruvate [cytosol] + D-Fructose [extracellular space] => D-Fructose 1-phosphate [cytosol] + Pyruvate [cytosol] | several | - | WP_027287978.1 or (WP_027287581.1 and WP_027287978.1 and WP_081728422.1) | -
D-galactonate transport via proton symport, reversible | D-Galactonate [extracellular space] + H+ [extracellular space] <=> D-Galactonate [cytosol] + H+ [cytosol] | several | - | - | -
Galactitol transport via PEP:Pyr PTS | Phosphoenolpyruvate [cytosol] + Galactitol [extracellular space] => Galactitol 1-phosphate [cytosol] + Pyruvate [cytosol] | several | - | - | -
D-glucose transport via ABC system | ATP [cytosol] + H2O [cytosol] + D-Glucose [extracellular space] => ADP [cytosol] + D-Glucose [cytosol] + H+ [cytosol] + Phosphate [cytosol] | several | 3.6.3.17 | WP_027288518.1 and WP_027288521.1 and WP_027289797.1 | -
D-gluconate transport via proton symport, reversible | D-Gluconate [extracellular space] + H+ [extracellular space] <=> D-Gluconate [cytosol] + H+ [cytosol] | several | - | - | -
L-glutamate transport via ABC system | ATP [cytosol] + H2O [cytosol] + L-Glutamate [extracellular space] => ADP [cytosol] + L-Glutamate [cytosol] + H+ [cytosol] + Phosphate [cytosol] | several | 3.6.3.21 | WP_051432173.1 and WP_051432227.1 | -
Glycine transport via ABC system | ATP [cytosol] + H2O [cytosol] + Glycine [periplasm] => ADP [cytosol] + Glycine [cytosol] + H+ [cytosol] + Phosphate [cytosol] | several | - | (WP_027288555.1 and WP_037256041.1 and WP_037256043.1 and WP_037256045.1) or (WP_027287971.1 and WP_027288902.1 and WP_027288903.1 and WP_027288904.1 and WP_037256258.1) | -
Glycine betaine transport via ABC system | ATP [cytosol] + H2O [cytosol] + Glycine betaine [extracellular space] => ADP [cytosol] + Glycine betaine [cytosol] + H+ [cytosol] + Phosphate [cytosol] | several | - | (WP_027287598.1 and WP_051431997.1 and WP_081728665.1) or (WP_037256141.1 and WP_081728665.1 and WP_081728752.1) | -
Glycine betaine transport via proton symport, reversible | Glycine betaine [extracellular space] + H+ [extracellular space] <=> Glycine betaine [cytosol] + H+ [cytosol] | several | - | WP_051432091.1 or WP_081728825.1 | -
Sn-Glycerol 3-phosphate transport via ABC system | ATP [cytosol] + H2O [cytosol] + Glycerol 3-phosphate [extracellular space] => ADP [cytosol] + Glycerol 3-phosphate [cytosol] + H+ [cytosol] + Phosphate [cytosol] | several | 3.6.3.20 | WP_027288491.1 and WP_027288492.1 and WP_027288493.1 and WP_027288494.1 | -
Glycerol-3-phosphate : phosphate antiporter | Phosphate [cytosol] + Glycerol 3-phosphate [extracellular space] => Glycerol 3-phosphate [cytosol] + Phosphate [extracellular space] | several | - | - | -
L-gulonate transport | L-gulonate [extracellular space] <=> L-gulonate [periplasm] | several | - | WP_027289210.1 | -
Hexadecanoate transport via proton symport | H+ [periplasm] + Hexadecanoate (n-C16:0) [periplasm] => H+ [cytosol] + Hexadecanoate (n-C16:0) [cytosol] | several | - | WP_051431666.1 | -
Hexanesulfonate transport via ABC system | ATP [cytosol] + H2O [cytosol] + Hexanesulfonate [extracellular space] => ADP [cytosol] + H+ [cytosol] + Phosphate [cytosol] + Hexanesulfonate [cytosol] | several | - | - | -
Indoleacetaldehyde transport  extracellular | Indole 3 acetaldehyde [cytosol] <=> Indole 3 acetaldehyde [extracellular space] | several | - | - | -
L-isoleucine transport via ABC system | ATP [cytosol] + H2O [cytosol] + L-Isoleucine [extracellular space] => ADP [cytosol] + H+ [cytosol] + L-Isoleucine [cytosol] + Phosphate [cytosol] | several | - | WP_027287968.1 and WP_027288659.1 and WP_027288662.1 and WP_027289255.1 and WP_051432071.1 | -
Inosine transport in via proton symport | H+ [extracellular space] + Inosine [extracellular space] => H+ [cytosol] + Inosine [cytosol] | several | - | - | -
Inositol transport in via proton symport | H+ [extracellular space] + Myo-Inositol [extracellular space] <=> H+ [cytosol] + Myo-Inositol [cytosol] | several | - | - | -
L-leucine transport via ABC system | ATP [cytosol] + H2O [cytosol] + L-Leucine [extracellular space] => ADP [cytosol] + H+ [cytosol] + L-Leucine [cytosol] + Phosphate [cytosol] | several | - | WP_027287968.1 and WP_027288659.1 and WP_027288662.1 and WP_027289255.1 and WP_051432071.1 | -
L lysine transport out via proton antiport reversible | L-Lysine [cytosol] + H+ [extracellular space] => H+ [cytosol] + L-Lysine [extracellular space] | several | - | WP_037255571.1 | -
D malate transport in via proton symport | H+ [extracellular space] + D-Malate [extracellular space] => H+ [cytosol] + D-Malate [cytosol] | several | - | - | -
Malate HNa lactate antiporter | L-Lactate [cytosol] + Sodium [cytosol] + 2 H+ [extracellular space] + L-Malate [extracellular space] => 2 H+ [cytosol] + L-Malate [cytosol] + L-Lactate [extracellular space] + Sodium [extracellular space] | several | - | WP_051431824.1 | -
MALTHPabc | ATP [cytosol] + H2O [cytosol] + Maltoheptaose [extracellular space] => ADP [cytosol] + H+ [cytosol] + Maltoheptaose [cytosol] + Phosphate [cytosol] | several | - | WP_027288518.1 and WP_027288521.1 and WP_027289797.1 | -
L-methionine transport via ABC system | ATP [cytosol] + H2O [cytosol] + L-Methionine [extracellular space] => ADP [cytosol] + H+ [cytosol] + L-Methionine [cytosol] + Phosphate [cytosol] | several | - | WP_027289459.1 and WP_027289460.1 and WP_027289461.1 | -
Magnesium transport in/out via permease (no H+) | Magnesium [extracellular space] => Magnesium [cytosol] | several | - | WP_027287631.1 or WP_027287951.1 | -
Manganese transport in via proton symport | H+ [extracellular space] + Mn2+ [extracellular space] => H+ [cytosol] + Mn2+ [cytosol] | several | - | WP_027287875.1 | -
Ammonia ireversible transport (periplasm) | H+ [periplasm] + Ammonium [periplasm] => H+ [cytosol] + Ammonium [cytosol] | several | - | WP_027287225.1 | -
Octadecanoate transport via proton symport | H+ [periplasm] + Octadecanoate (n-C18:0) [periplasm] => H+ [cytosol] + Octadecanoate (n-C18:0) [cytosol] | several | - | WP_027287794.1 | -
Octadecenoate transport via proton symport | H+ [periplasm] + Octadecenoate (n-C18:1) [periplasm] => H+ [cytosol] + Octadecenoate (n-C18:1) [cytosol] | several | - | WP_027287794.1 | -
Pdima translocase | Phthiocerol dimycocerosate A (Mtb) [cytosol] => Phthiocerol dimycocerosate A (Mtb) [extracellular space] | several | - | - | -
Phosphate transport via ABC system | ATP [cytosol] + H2O [cytosol] + Phosphate [extracellular space] => ADP [cytosol] + H+ [cytosol] + 2 Phosphate [cytosol] | several | 3.6.3.27 | WP_027287459.1 | -
L-proline transport via ABC system | ATP [cytosol] + H2O [cytosol] + L-Proline [extracellular space] => ADP [cytosol] + H+ [cytosol] + Phosphate [cytosol] + L-Proline [cytosol] | several | - | WP_027287598.1 and WP_051431997.1 and WP_081728665.1 | -
Putrescine transport via ABC system | ATP [cytosol] + H2O [cytosol] + Putrescine [extracellular space] => ADP [cytosol] + H+ [cytosol] + Phosphate [cytosol] + Putrescine [cytosol] | several | 3.6.3.31 | (WP_027287689.1 and WP_027287692.1 and WP_081728449.1 and WP_081728450.1) or (WP_027288643.1 and WP_037256071.1 and WP_051432040.1 and WP_051432235.1) | -
D-ribose transport via ABC system | ATP [cytosol] + H2O [cytosol] + D-Ribose [extracellular space] => ADP [cytosol] + H+ [cytosol] + Phosphate [cytosol] + D-Ribose [cytosol] | several | 3.6.3.17 | WP_027288518.1 and WP_027288521.1 and WP_027289797.1 | -
L-serine transport via ABC system (periplasm) | ATP [cytosol] + H2O [cytosol] + L-Serine [periplasm] => ADP [cytosol] + H+ [cytosol] + Phosphate [cytosol] + L-Serine [cytosol] | several | - | WP_027287971.1 and WP_027288902.1 and WP_027288903.1 and WP_027288904.1 and WP_037256258.1 | -
Sulfate transport in via proton symport | H+ [extracellular space] + Sulfate [extracellular space] => H+ [cytosol] + Sulfate [cytosol] | several | - | WP_027288212.1 or WP_027288389.1 or WP_037256058.1 | -
Spermidine transport via ABC system | ATP [cytosol] + H2O [cytosol] + Spermidine [extracellular space] => ADP [cytosol] + H+ [cytosol] + Phosphate [cytosol] + Spermidine [cytosol] | several | 3.6.3.31 | WP_027288643.1 and WP_037256071.1 and WP_051432040.1 and WP_051432235.1 | -
Sulfur diffusion | Sulfur [extracellular space] <=> Sulfur [cytosol] | several | - | none (spontaneous) | -
Sulfate transport via ABC system | ATP [cytosol] + H2O [cytosol] + Sulfate [extracellular space] => ADP [cytosol] + H+ [cytosol] + Phosphate [cytosol] + Sulfate [cytosol] | several | 3.6.3.25 | WP_037256058.1 | -
Tartrate/succinate antiporter | Succinate [cytosol] + L-tartrate [extracellular space] <=> L-tartrate [cytosol] + Succinate [extracellular space] | several | - | - | -
Trehalose  transport via ABC system | ATP [cytosol] + H2O [cytosol] + Trehalose [extracellular space] => ADP [cytosol] + H+ [cytosol] + Phosphate [cytosol] + Trehalose [cytosol] | several | - | WP_027288518.1 and WP_027288521.1 and WP_027289797.1 | -
L tryptophan reversible transport via proton symport | H+ [extracellular space] + L-Tryptophan [extracellular space] <=> H+ [cytosol] + L-Tryptophan [cytosol] | several | - | - | -
Thiosulfate transport via ABC system | ATP [cytosol] + H2O [cytosol] + Thiosulfate [extracellular space] => ADP [cytosol] + H+ [cytosol] + Phosphate [cytosol] + Thiosulfate [cytosol] | several | 3.6.3.25 | WP_037256058.1 | -
Tetradecanoate transport via proton symport | H+ [periplasm] + Tetradecanoate (n-C14:0) [periplasm] => H+ [cytosol] + Tetradecanoate (n-C14:0) [cytosol] | several | - | WP_027287483.1 | -
Uracil transport in via proton symport | H+ [extracellular space] + Uracil [extracellular space] => H+ [cytosol] + Uracil [cytosol] | several | - | WP_027288708.1 or WP_027288710.1 or WP_051432153.1 | -
Urate permease | H+ [extracellular space] + Urate [extracellular space] <=> H+ [cytosol] + Urate [cytosol] | several | - | - | -
L-valine transport via ABC system | ATP [cytosol] + H2O [cytosol] + L-Valine [extracellular space] => ADP [cytosol] + H+ [cytosol] + Phosphate [cytosol] + L-Valine [cytosol] | several | - | WP_027287968.1 and WP_027288659.1 and WP_027288662.1 and WP_027289255.1 and WP_051432071.1 | -
D-xylose transport via ABC system | ATP [cytosol] + H2O [cytosol] + D-Xylose [extracellular space] => ADP [cytosol] + H+ [cytosol] + Phosphate [cytosol] + D-Xylose [cytosol] | several | - | (WP_027287126.1 and WP_027287898.1 and WP_081728503.1) or (WP_027287131.1 and WP_037256628.1 and WP_051432321.1) or (WP_027288518.1 and WP_027288521.1 and WP_027289797.1) or (WP_027287295.1 and WP_027289614.1 and WP_051431691.1 and WP_051432251.1 and WP_081728887.1) | -

Genes: WP_027289210.1, WP_027287968.1, WP_027288659.1, WP_027288662.1, WP_027289255.1, WP_051432071.1, WP_081728343.1, WP_027287631.1, WP_081728706.1, WP_027287483.1, WP_027287668.1, WP_027288727.1, WP_027288728.1, WP_081728663.1, WP_027289785.1, WP_051432048.1, WP_081728828.1, WP_027287978.1, WP_027287581.1, WP_081728422.1, WP_027288518.1, WP_027288521.1, WP_027289797.1, WP_051432173.1, WP_051432227.1, WP_027288555.1, WP_037256041.1, WP_037256043.1, WP_037256045.1, WP_027287971.1, WP_027288902.1, WP_027288903.1, WP_027288904.1, WP_037256258.1, WP_027287598.1, WP_051431997.1, WP_081728665.1, WP_037256141.1, WP_081728752.1, WP_051432091.1, WP_081728825.1, WP_027288491.1, WP_027288492.1, WP_027288493.1, WP_027288494.1, WP_051431666.1, WP_037255571.1, WP_051431824.1, WP_027289459.1, WP_027289460.1, WP_027289461.1, WP_027287951.1, WP_027287875.1, WP_027287225.1, WP_027287794.1, WP_027287459.1, WP_027287689.1, WP_027287692.1, WP_081728449.1, WP_081728450.1, WP_027288643.1, WP_037256071.1, WP_051432040.1, WP_051432235.1, WP_027288212.1, WP_027288389.1, WP_037256058.1, WP_027288708.1, WP_027288710.1, WP_051432153.1, WP_027287126.1, WP_027287898.1, WP_081728503.1, WP_027287131.1, WP_037256628.1, WP_051432321.1, WP_027287295.1, WP_027289614.1, WP_051431691.1, WP_051432251.1, WP_081728887.1

Subsystem: Transport